Cationic antimicrobial peptide (CAMP) resistance - Dietzia timorensis
KEGG pathway dtm01503
Organism: Dietzia timorensis (Prokaryotes > Bacteria > Actinomycetota > Dietzia)
The steps and any description are KEGG's general ones. This genome's genes are matched to them by orthology.
Class: Human Diseases > Drug resistance: antimicrobial

[Genes]
* BJL86_3355: putative cell wall amidase LytH [K01448; EC 3.5.1.28]
* BJL86_2026: putative periplasmic serine endoprotease DegP-like [K04771; EC 3.4.21.107]
* BJL86_0038: putative peptidyl-prolyl cis-trans isomerase A [K03767; EC 5.2.1.8]
* BJL86_2885: Uncharacterized protein [K14205; EC 2.3.2.3]
